Organism: Rattus norvegicus (translated from human by orthology)
Modification: phosphorylation
Evidence: text mining, prediction, high-throughput screens or automatic expansion of pathway diagrams; not curated as such by hand; the effect may be indirect

Proteins and sites reported downstream:
1. App: Thr668 [REACH, Sparser; PMID 30021167, 31892243]; Thr743 [REACH, Sparser; PMID 30021167, 31892243]
2. Mtor: Ser2448 [REACH; PMID 27144172]
3. Myc: Ser62 [REACH; PMID 33038488]

Upstream protein: Cip2a